Glycerophospholipid metabolism in Acidithiobacillus marinus

Class: Membrane lipid metabolism. Proteins placed by automatic annotation (unreviewed entries).

Member: glycerol-3-phosphate dehydrogenase [NAD(P)(+)] (EC 1.1.1.94); glycerol-3-phosphate dehydrogenase (NAD(+)) (EC 1.1.1.8). Genes: gpsA (B1757_03545, A0A2I1DNW6)
  sn-glycerol 3-phosphate + NAD(+) = dihydroxyacetone phosphate + NADH + H(+) [RHEA:11092]
  sn-glycerol 3-phosphate + NADP(+) = dihydroxyacetone phosphate + NADPH + H(+) [RHEA:11096]
